Organism: Miscanthus sinensis
Source: MapMan bin assignment (PLAZA 5.0)

Dolichol-phosphate biosynthesis (15):
Misin04G123200, Misin01G148400, Misin11G190300, Misin02G444500, Misin08G037700, Misin02G114000, Misin06G330000, Misin12G197200, Misin03G114600, Misin04G280600, Misin05G332300, Misin03G249100, Misin04G117900, Misin04G118600, Misin01G456100

DPMS dolichol-phosphate-mannose synthase complex (9):
Misin01G023800, Misin01G074200, Misin02G016700, Misin02G050500, Misin11G073000, Misin12G073000, Misin16G224100, Misin17G237100, Misin17G237400

Dolichol-phosphate-glucose synthase (2):
Misin01G025800, Misin02G013800

Oligosaccharide precursor assembly (29):
Misin01G365600, MisinT510200, MisinT436900, Misin05G055500, Misin01G461100, Misin11G161700, Misin14G060500, Misin07G330100, Misin11G179500, Misin06G016000, Misin12G168200, Misin05G026300, Misin07G345200, Misin15G156500, Misin02G454800, Misin15G063300, Misin03G264200, Misin07G446600, Misin11G133500, Misin03G355600, Misin12G215300, Misin04G288900, Misin04G385000, Misin06G044300, Misin12G140500,
Misin14G137300, Misin15G119000, Misin15G014200, Misin14G024600

Oligosaccharyl transferase (OST) complex (21):
Misin02G162200, Misin02G501600, MisinT002200, Misin18G022800, Misin19G010800, Misin05G275300, Misin12G273600, Misin06G259600, MisinT002400, Misin16G208500, Misin06G363200, Misin03G086700, Misin01G498500, Misin05G376600, Misin01G170800, Misin17G205200, Misin04G360100, Misin04G077600, Misin03G336200, Misin11G252100, MisinT002500

Complex maturation (22):
Misin13G187200, Misin08G311800, Misin06G379300, Misin12G212600, Misin19G107100, Misin01G435100, Misin06G111500, Misin07G527300, Misin18G109400, Misin14G028100, Misin14G061600, Misin13G134100, Misin07G143400, Misin18G102200, Misin05G411300, Misin07G381700, Misin05G128700, MisinT530800, Misin07G228300, MisinT373400, Misin11G171500, Misin15G079400

Paucimannosidic formation (10):
Misin16G141200, Misin16G013700, Misin17G142700, Misin01G433400, Misin05G360900, Misin04G344000, Misin06G353900, Misin03G316100, Misin02G434000, Misin17G017100

MapMan bin: Protein modification > glycosylation > N-linked glycosylation
Identifier: 18.1.1
Parent bin: Protein modification > glycosylation
Child terms with annotated genes: Protein modification > glycosylation > N-linked glycosylation > dolichol-phosphate biosynthesis (15); Protein modification > glycosylation > N-linked glycosylation > DPMS dolichol-phosphate-mannose synthase complex (9); Protein modification > glycosylation > N-linked glycosylation > dolichol-phosphate-glucose synthase (ALG5) (2); Protein modification > glycosylation > N-linked glycosylation > dolichol-phosphate-linked oligosaccharide precursor assembly (29); Protein modification > glycosylation > N-linked glycosylation > oligosaccharyl transferase (OST) complex (21); Protein modification > glycosylation > N-linked glycosylation > complex N-glycan maturation (22); Protein modification > glycosylation > N-linked glycosylation > paucimannosidic N-glycan formation (10)
